Protein export - Enterocloster clostridioformis
KEGG pathway eclf03060
Organism: Enterocloster clostridioformis (Prokaryotes > Bacteria > Clostridia > Enterocloster)
The steps and any description are KEGG's general ones. This genome's genes are matched to them by orthology.
Only part of this genome's gene assignments is listed here.
Class: Genetic Information Processing > Folding, sorting and degradation

The protein export is the active transport of proteins from the cytoplasm to the exterior of the cell, or to the periplasmic compartment in Gram-negative bacteria. The sec dependent pathway is the general protein export system that transports newly synthesized proteins into or across the cell membrane. The translocation channel is formed from a conserved trimeric membrane protein complex, called the Sec61/SecY complex. The twin-arginine translocation (Tat) pathway is another protein transport system that transports folded proteins in bacteria, archaea, and chloroplasts. Many Tat systems comprise three functionally different membrane proteins, TatA, TatB, and TatC, but TatA and TatE seem to have overlapping functions, with TatA having by far the more important role.

Genes:
- ffs (QMP25_28650): signal recognition particle 4.5S RNA [K01983]
- secE (QMP25_33280): preprotein translocase subunit SecE [K03073]
- secG (QMP25_01065): preprotein translocase subunit SecG [K03075]
- secY (QMP25_34040): preprotein translocase subunit SecY [K03076]
- lepB (QMP25_10150): signal peptidase I [K03100; EC 3.4.21.89]
- lepB (QMP25_10235): signal peptidase I [K03100; EC 3.4.21.89]
- lepB (QMP25_23830): signal peptidase I [K03100; EC 3.4.21.89]
- lepB (QMP25_24405): signal peptidase I [K03100; EC 3.4.21.89]
- ffh (QMP25_08635): signal recognition particle subunit SRP54 [K03106; EC 3.6.5.4]
- ftsY (QMP25_08830): fused signal recognition particle receptor [K03110]
- yajC (QMP25_04705): preprotein translocase subunit YajC [K03210]
- yajC (QMP25_33885): preprotein translocase subunit YajC [K03210]
